Protoporphyrin-IX biosynthesis in Mycobacterium heidelbergense

Class: Porphyrin-containing compound metabolism. Proteins placed by automatic annotation (unreviewed entries).

Sub-pathway: 5-aminolevulinate from L-glutamyl-tRNA(Glu)
Step 1 of 2: glutamyl-tRNA reductase (EC 1.2.1.70). Genes: hemA (BST25_13305, A0A1X0DKW5)
  (S)-4-amino-5-oxopentanoate + tRNA(Glu) + NADP(+) = L-glutamyl-tRNA(Glu) + NADPH + H(+) [RHEA:12344]
Step 2 of 2: glutamate-1-semialdehyde 2,1-aminomutase (EC 5.4.3.8). Genes: hemL (BST25_13370, A0A1X0DKR7)
  (S)-4-amino-5-oxopentanoate = 5-aminolevulinate [RHEA:14265]

Sub-pathway: coproporphyrinogen-III from 5-aminolevulinate
Step 1 of 4: porphobilinogen synthase (EC 4.2.1.24). Genes: BST25_13320 (A0A1X0DLF4)
  2 5-aminolevulinate = porphobilinogen + 2 H2O + H(+) [RHEA:24064]
Step 4 of 4: uroporphyrinogen decarboxylase (EC 4.1.1.37). Genes: hemE (BST25_03995, A0A1X0DT97)
  uroporphyrinogen III + 4 H(+) = coproporphyrinogen III + 4 CO2 [RHEA:19865]
